L-phenylalanine biosynthesis in Caballeronia fortuita

Class: Amino-acid biosynthesis. Proteins placed by automatic annotation (unreviewed entries).

Sub-pathway: phenylpyruvate from prephenate
Step 1 of 1: prephenate dehydratase (EC 4.2.1.51); chorismate mutase (EC 5.4.99.5). Genes: AWB77_02957 (A0A158BLB6)
  prephenate + H(+) = 3-phenylpyruvate + CO2 + H2O [RHEA:21648]
  chorismate = prephenate [RHEA:13897]
